A KEGG organism pathway
Organism: Pantoea dispersa (Prokaryotes > Bacteria > Enterobacteria > Pantoea)
Projected from a reference pathway through KEGG orthologs, so not all of it need apply to this organism.
Only part of this genome's gene assignments is listed here.

Reaction sequence 1:
1. D-Fructose 6-phosphate => D-Glucosamine 6-phosphate. L-Glutamine + D-Fructose 6-phosphate <=> L-Glutamate + D-Glucosamine 6-phosphate (R00768, EC 2.6.1.16). Catalysed by glutamine---fructose-6-phosphate transaminase (isomerizing): glmS (KFZ74_20040).
2. D-Glucosamine 6-phosphate <=> alpha-D-Glucosamine 1-phosphate. alpha-D-Glucosamine 1-phosphate <=> D-Glucosamine 6-phosphate (R02060, EC 5.4.2.10). Catalysed by phosphoglucosamine mutase: glmM (KFZ74_17280).
3. alpha-D-Glucosamine 1-phosphate => N-Acetyl-alpha-D-glucosamine 1-phosphate. Acetyl-CoA + alpha-D-Glucosamine 1-phosphate <=> CoA + N-Acetyl-alpha-D-glucosamine 1-phosphate (R05332, EC 2.3.1.157). Catalysed by bifunctional UDP-N-acetylglucosamine pyrophosphorylase / glucosamine-1-phosphate N-acetyltransferase: glmU (KFZ74_20035).
4. N-Acetyl-alpha-D-glucosamine 1-phosphate => UDP-N-acetyl-alpha-D-glucosamine. UTP + N-Acetyl-alpha-D-glucosamine 1-phosphate <=> Diphosphate + UDP-N-acetyl-alpha-D-glucosamine (R00416, EC 2.7.7.23). Catalysed by bifunctional UDP-N-acetylglucosamine pyrophosphorylase / glucosamine-1-phosphate N-acetyltransferase: glmU.
5. UDP-N-acetyl-alpha-D-glucosamine => UDP-N-acetyl-3-(1-carboxyvinyl)-D-glucosamine. Phosphoenolpyruvate + UDP-N-acetyl-alpha-D-glucosamine <=> UDP-N-acetyl-3-(1-carboxyvinyl)-D-glucosamine + Orthophosphate (R00660, EC 2.5.1.7). Catalysed by UDP-N-acetylglucosamine 1-carboxyvinyltransferase: murA (KFZ74_17415).
6. UDP-N-acetyl-3-(1-carboxyvinyl)-D-glucosamine => UDP-N-acetylmuramate. UDP-N-acetylmuramate + NAD+ <=> UDP-N-acetyl-3-(1-carboxyvinyl)-D-glucosamine + NADH + H+ (R03191, EC 1.3.1.98). Catalysed by UDP-N-acetylmuramate dehydrogenase: murB (KFZ74_18560). Alternatively: UDP-N-acetylmuramate + NADP+ <=> UDP-N-acetyl-3-(1-carboxyvinyl)-D-glucosamine + NADPH + H+ (R03192, EC 1.3.1.98). Catalysed by UDP-N-acetylmuramate dehydrogenase: murB.

Reaction sequence 2:
1. alpha-D-Glucose => alpha-D-Glucose 6-phosphate. ATP + alpha-D-Glucose <=> ADP + alpha-D-Glucose 6-phosphate (R01786, EC 2.7.1.2). Catalysed by glucokinase: glk (KFZ74_05935).
2. alpha-D-Glucose 6-phosphate <=> D-Glucose 1-phosphate. D-Glucose 1-phosphate <=> alpha-D-Glucose 6-phosphate (R00959, EC 5.4.2.2). Catalysed by phosphoglucomutase: pgm (KFZ74_14250).
3. D-Glucose 1-phosphate <=> UDP-glucose. UTP + D-Glucose 1-phosphate <=> Diphosphate + UDP-glucose (R00289, EC 2.7.7.9). Catalysed by UTP--glucose-1-phosphate uridylyltransferase: galF (KFZ74_07480), galU (KFZ74_09815).

Reaction sequence 3:
1. alpha-D-Galactose => alpha-D-Galactose 1-phosphate. ATP + alpha-D-Galactose <=> ADP + alpha-D-Galactose 1-phosphate (R01092, EC 2.7.1.6). Catalysed by galactokinase: galK (KFZ74_14015).
2. alpha-D-Galactose 1-phosphate <=> UDP-alpha-D-galactose. UDP-glucose + alpha-D-Galactose 1-phosphate <=> D-Glucose 1-phosphate + UDP-alpha-D-galactose (R00955, EC 2.7.7.12). Catalysed by UDPglucose--hexose-1-phosphate uridylyltransferase: galT (KFZ74_14010).

Reaction sequence 4 (genes listed for only part of it):
1. D-Fructose 6-phosphate <=> D-Mannose 6-phosphate. D-Mannose 6-phosphate <=> D-Fructose 6-phosphate (R00772, EC 5.3.1.8). Catalysed by mannose-6-phosphate isomerase: manA (KFZ74_11150).
2. D-Mannose 6-phosphate <=> D-Mannose 1-phosphate (R01818, EC 5.4.2.8). Catalysed by phosphomannomutase: cpsG (KFZ74_07495).
3. D-Mannose 1-phosphate <=> GDP-mannose. Reaction R00885.

Further reactions:
  1,6-Anhydro-N-acetyl-beta-muramate => N-Acetylmuramic acid 6-phosphate. ATP + 1,6-Anhydro-N-acetyl-beta-muramate + H2O <=> ADP + N-Acetylmuramic acid 6-phosphate (R12755, EC 2.7.1.170). Catalysed by anhydro-N-acetylmuramic acid kinase: anmK (KFZ74_11350).
  UDP-glucose <=> UDP-alpha-D-galactose (R00291, EC 5.1.3.2). Catalysed by UDP-glucose 4-epimerase: galE (KFZ74_07485).
  D-Glucosamine 6-phosphate => D-Fructose 6-phosphate. D-Glucosamine 6-phosphate + H2O <=> D-Fructose 6-phosphate + Ammonia (R00765, EC 3.5.99.6). Catalysed by glucosamine-6-phosphate deaminase: nagB (KFZ74_14295).
  UDP-N-acetyl-alpha-D-glucosamine <=> UDP-N-acetyl-D-mannosamine (R00420, EC 5.1.3.14). Catalysed by UDP-N-acetylglucosamine 2-epimerase (non-hydrolysing): wecB (KFZ74_18895).
  N-Acetyl-D-glucosamine 6-phosphate => D-Glucosamine 6-phosphate. N-Acetyl-D-glucosamine 6-phosphate + H2O <=> D-Glucosamine 6-phosphate + Acetate (R02059, EC 3.5.1.25). Catalysed by N-acetylglucosamine-6-phosphate deacetylase: nagA (KFZ74_14300).
  N-Acetyl-D-glucosamine => N-Acetyl-D-glucosamine 6-phosphate. Protein N(pi)-phospho-L-histidine + N-Acetyl-D-glucosamine <=> Protein histidine + N-Acetyl-D-glucosamine 6-phosphate (R05199, EC 2.7.1.193). Catalysed by sugar PTS system EIIA component: crr (KFZ74_05775); N-acetylglucosamine PTS system EIICBA or EIICB component: nagE (KFZ74_14290).
  Chitobiose => N-Acetyl-D-glucosamine. Chitobiose + H2O <=> 2 N-Acetyl-D-glucosamine (R00022, EC 3.2.1.52). Catalysed by beta-N-acetylhexosaminidase: nagZ (KFZ74_12320).
  N-Acetylmuramic acid 6-phosphate <=> N-Acetyl-D-glucosamine 6-phosphate. (R)-Lactate + N-Acetyl-D-glucosamine 6-phosphate <=> N-Acetylmuramic acid 6-phosphate + H2O (R08555, EC 4.2.1.126). Catalysed by N-acetylmuramic acid 6-phosphate etherase: murQ (KFZ74_17875).
  N-Acetylmuramate => N-Acetylmuramic acid 6-phosphate. N-Acetylmuramate + Protein N(pi)-phospho-L-histidine <=> N-Acetylmuramic acid 6-phosphate + Protein histidine (R08559, EC 2.7.1.192). Catalysed by sugar PTS system EIIA component: crr; N-acetylmuramic acid PTS system EIICB component: murP (KFZ74_17870).
  alpha-D-Glucose 6-phosphate <=> beta-D-Fructose 6-phosphate (R02740, EC 5.3.1.9). Catalysed by glucose-6-phosphate isomerase: pgi (KFZ74_18345).
  alpha-D-Glucose 6-phosphate <=> D-Fructose 6-phosphate (R13199, EC 5.3.1.9). Catalysed by glucose-6-phosphate isomerase: pgi.
  D-Glucose 1-phosphate <=> ADP-glucose. ATP + D-Glucose 1-phosphate <=> Diphosphate + ADP-glucose (R00948, EC 2.7.7.27). Catalysed by glucose-1-phosphate adenylyltransferase: glgC (KFZ74_18305).
  D-Glucose 1-phosphate => dTDP-glucose. dTTP + D-Glucose 1-phosphate <=> Diphosphate + dTDP-glucose (R02328, EC 2.7.7.24). Catalysed by glucose-1-phosphate thymidylyltransferase: rfbA (KFZ74_08405), rfbA (KFZ74_18880).
  D-Mannose => D-Mannose 6-phosphate. Protein N(pi)-phospho-L-histidine + D-Mannose <=> Protein histidine + D-Mannose 6-phosphate (R02630, EC 2.7.1.191). Catalysed by mannose PTS system EIIAB component: manX (KFZ74_09530); mannose PTS system EIID component: KFZ74_09520.
  D-Fructose => D-Fructose 6-phosphate. ATP + D-Fructose <=> ADP + D-Fructose 6-phosphate (R00760, EC 2.7.1.4). Catalysed by fructokinase: mak (KFZ74_15485), KFZ74_21485.
  D-Glucose => alpha-D-Glucose 6-phosphate. Protein N(pi)-phospho-L-histidine + D-Glucose <=> Protein histidine + alpha-D-Glucose 6-phosphate (R02738, EC 2.7.1.199). Catalysed by sugar PTS system EIIA component: crr; glucose PTS system EIICB or EIICBA component: ptsG (KFZ74_12345).

Name of this pathway: Amino sugar and nucleotide sugar metabolism - Pantoea dispersa
KEGG pathway pdip00520
Class: Metabolism > Glycan biosynthesis and metabolism

Modules complete in this genome:
  UDP-Glc biosynthesis, Glc => UDP-Glc (M00549)
  UDP-Gal biosynthesis, Gal => UDP-Gal (M00554)
  UDP-GlcNAc biosynthesis, prokaryotes, Fru-6P => UDP-GlcNAc (M00909)
  UDP-MurNAc biosynthesis, Fru-6P => UDP-MurNAc (M00995)
  GDP-Man biosynthesis, Fru-6P => GDP-Man (M01000)
